EMBL GEMs Loktanella rosea DSM 29591: Pentose phosphate pathway
Organism: Loktanella rosea DSM 29591
14 reactions and 13 genes.
The model file names no subsystems; reactions are grouped by the subsystem or pathway that their identifiers have in BiGG, VMH, KEGG or MetaCyc, so a group may be only a fragment of its pathway.

reaction | equation | compartment | EC | gene rule | PMID
Glucose 6-phosphate dehydrogenase | D-Glucose 6-phosphate + NADP+ <-> 6-phospho-D-glucono-1,5-lactone + H+ + NADPH | cytosol | 1.1.1.49 | WP_076658271.1 | -
6-phosphogluconolactonase | 6-phospho-D-glucono-1,5-lactone + H2O -> 6-Phospho-D-gluconate + H+ | cytosol | 3.1.1.31 | WP_076658272.1 | -
6-phosphogluconate dehydratase | 6-Phospho-D-gluconate -> 2-Dehydro-3-deoxy-D-gluconate 6-phosphate + H2O | cytosol | 4.2.1.12 | WP_076658598.1 | -
2-dehydro-3-deoxy-phosphogluconate aldolase | 2-Dehydro-3-deoxy-D-gluconate 6-phosphate -> Glyceraldehyde 3-phosphate + Pyruvate | cytosol | 4.1.2.55 | WP_076658599.1 | -
Transaldolase | Glyceraldehyde 3-phosphate + Sedoheptulose 7-phosphate <-> D-Erythrose 4-phosphate + D-Fructose 6-phosphate | cytosol | 2.2.1.2 | WP_076661187.1 | -
Sedoheptulose 1,7-bisphosphate D-glyceraldehyde-3-phosphate-lyase | Sedoheptulose 1,7-bisphosphate <-> Dihydroxyacetone phosphate + D-Erythrose 4-phosphate | cytosol | 4.1.2.13 | WP_076658446.1 or WP_076660168.1 | -
Transketolase | D-Erythrose 4-phosphate + D-Xylulose 5-phosphate <-> D-Fructose 6-phosphate + Glyceraldehyde 3-phosphate | cytosol | 2.2.1.1 | WP_076658194.1 | -
Transketolase | Alpha-D-Ribose 5-phosphate + D-Xylulose 5-phosphate <-> Glyceraldehyde 3-phosphate + Sedoheptulose 7-phosphate | cytosol | 2.2.1.1 | WP_076658194.1 | -
Phosphofructokinase (s7p) | ATP + Sedoheptulose 7-phosphate -> ADP + H+ + Sedoheptulose 1,7-bisphosphate | cytosol | 2.7.1.11 | - | -
Phosphogluconate dehydrogenase | 6-Phospho-D-gluconate + NADP+ -> CO2 + NADPH + D-Ribulose 5-phosphate | cytosol | 1.1.1.44 | WP_076658456.1 | -
Ribulose 5-phosphate 3-epimerase | D-Ribulose 5-phosphate <-> D-Xylulose 5-phosphate | cytosol | 5.1.3.1 | WP_055295892.1 | -
Ribose-5-phosphate isomerase | Alpha-D-Ribose 5-phosphate <-> D-Ribulose 5-phosphate | cytosol | 5.3.1.6 | WP_055296635.1 or WP_076659956.1 | -
Glucose 6 phosphate isomerase | D-Glucose 6-phosphate <-> Beta D glucose 6 phosphate | cytosol | 5.3.1.9 | WP_076658273.1 | -
Beta-D-Glucose-6-phosphate NADP+ 1-oxoreductase | NADP+ + Beta D glucose 6 phosphate -> 6-phospho-D-glucono-1,5-lactone + H+ + NADPH | cytosol | 1.1.1.49 | WP_076658271.1 | -

Genes: WP_076658599.1, WP_076658598.1, WP_076658446.1, WP_076660168.1, WP_076658271.1, WP_076658273.1, WP_076658456.1, WP_076658272.1, WP_055295892.1, WP_055296635.1, WP_076659956.1, WP_076661187.1, WP_076658194.1